Organism: Elaeis guineensis
Source: MapMan bin assignment (PLAZA 5.0)

Polypeptide (13):
p5.00_sc00001_p0169, p5.00_sc00009_p0030, p5.00_sc00009_p0031, p5.00_sc00012_p0160, p5.00_sc00021_p0067, p5.00_sc00025_p0006, p5.00_sc00059_p0085, p5.00_sc00070_p0104, p5.00_sc00082_p0044, p5.00_sc00271_p0029, p5.00_sc00557_p0002, p5.00_sc01172_p0001, p5.00_sc02376_p0001

Receptor CrRLK1L chaperone (4):
p5.00_sc00020_p0215 p5.00_sc00055_p0081 p5.00_sc00198_p0041 p5.00_sc15076_p0001

MapMan bin: Phytohormone action > signalling peptides > CRP (cysteine-rich-peptide) category > RALF/RALFL-peptide activity
Identifier: 11.10.2.4
Parent bin: Phytohormone action > signalling peptides > CRP (cysteine-rich-peptide) category
Child terms with annotated genes: Phytohormone action > signalling peptides > CRP (cysteine-rich-peptide) category > RALF/RALFL-peptide activity > RALF/RALFL-precursor polypeptide (13); Phytohormone action > signalling peptides > CRP (cysteine-rich-peptide) category > RALF/RALFL-peptide activity > receptor CrRLK1L chaperone (LLG) (4)
